A KEGG organism pathway
Organism: Thalassovita gelatinovora (Prokaryotes > Bacteria > Alphaproteobacteria > Thalassovita)
Projected from a reference pathway through KEGG orthologs, so not all of it need apply to this organism.

## Reaction sequence 1
1) Pyruvate + Thiamin diphosphate => 2-(alpha-Hydroxyethyl)thiamine diphosphate. Pyruvate + Thiamin diphosphate <=> 2-(alpha-Hydroxyethyl)thiamine diphosphate + CO2 (R00014, EC 1.2.4.1). Catalysed by pyruvate dehydrogenase E1 component subunit alpha: pdhA (HFZ77_03050); pyruvate dehydrogenase E1 component subunit beta: HFZ77_03055; pyruvate dehydrogenase E1 component: HFZ77_05785.
2) 2-(alpha-Hydroxyethyl)thiamine diphosphate + Enzyme N6-(lipoyl)lysine <=> [Dihydrolipoyllysine-residue acetyltransferase] S-acetyldihydrolipoyllysine + Thiamin diphosphate (R03270, EC 1.2.4.1). Catalysed by pyruvate dehydrogenase E1 component subunit alpha: pdhA; pyruvate dehydrogenase E1 component subunit beta: HFZ77_03055; pyruvate dehydrogenase E1 component: HFZ77_05785.
3) [Dihydrolipoyllysine-residue acetyltransferase] S-acetyldihydrolipoyllysine => Acetyl-CoA + Enzyme N6-(dihydrolipoyl)lysine. Acetyl-CoA + Enzyme N6-(dihydrolipoyl)lysine <=> CoA + [Dihydrolipoyllysine-residue acetyltransferase] S-acetyldihydrolipoyllysine (R02569, EC 2.3.1.12). Catalysed by pyruvate dehydrogenase E2 component (dihydrolipoyllysine-residue acetyltransferase): HFZ77_03060, HFZ77_16955.
  Alternative to steps 1-3: Pyruvate => Acetyl-CoA. Pyruvate + CoA + NAD+ <=> Acetyl-CoA + CO2 + NADH + H+ (R00209, EC 1.2.1.104). Catalysed by pyruvate dehydrogenase E1 component subunit alpha: pdhA; pyruvate dehydrogenase E1 component subunit beta: HFZ77_03055; pyruvate dehydrogenase E1 component: HFZ77_05785; dihydrolipoyl dehydrogenase: lpdA (HFZ77_02900), HFZ77_08470; pyruvate dehydrogenase E2 component (dihydrolipoyllysine-residue acetyltransferase): HFZ77_03060, HFZ77_16955.
4) Enzyme N6-(dihydrolipoyl)lysine <=> Enzyme N6-(lipoyl)lysine. Enzyme N6-(dihydrolipoyl)lysine + NAD+ <=> Enzyme N6-(lipoyl)lysine + NADH + H+ (R07618, EC 1.8.1.4). Catalysed by dihydrolipoyl dehydrogenase: lpdA, HFZ77_08470.

## Reaction sequence 2
1) Octanoyl-[acp] => [Lipoyl-carrier protein E2]-N6-octanoyl-L-lysine. Octanoyl-[acp] + Lipoyl-carrier protein E2 <=> [Lipoyl-carrier protein E2]-N6-octanoyl-L-lysine + Acyl-carrier protein (R12427, EC 2.3.1.181). Catalysed by lipoyl(octanoyl) transferase: lipB (HFZ77_18385).
2) [Lipoyl-carrier protein E2]-N6-octanoyl-L-lysine => Enzyme N6-(dihydrolipoyl)lysine. [Lipoyl-carrier protein E2]-N6-octanoyl-L-lysine + [Fe-S] cluster scaffold protein carrying a [4Fe-4S]2+ cluster + 2 S-Adenosyl-L-methionine + 2 Reduced [2Fe-2S] ferredoxin + 8 H+ <=> Enzyme N6-(dihydrolipoyl)lysine + [Fe-S] cluster scaffold protein + 2 Hydrogen sulfide + 4 Fe2+ + 2 L-Methionine + 2 5'-Deoxyadenosine + 2 Oxidized [2Fe-2S] ferredoxin (R12423, EC 2.8.1.8). Catalysed by lipoyl synthase: lipA (HFZ77_01875).
3) From the substrate of step 1: Octanoyl-[acp] => [Glycine cleavage system H]-N6-octanoyl-L-lysine. Octanoyl-[acp] + Glycine cleavage system H <=> [Glycine cleavage system H]-N6-octanoyl-L-lysine + Acyl-carrier protein (R12428, EC 2.3.1.181). Catalysed by lipoyl(octanoyl) transferase: lipB.
4) [Glycine cleavage system H]-N6-octanoyl-L-lysine => Dihydrolipoylprotein. [Glycine cleavage system H]-N6-octanoyl-L-lysine + [Fe-S] cluster scaffold protein carrying a [4Fe-4S]2+ cluster + 2 S-Adenosyl-L-methionine + 2 Reduced [2Fe-2S] ferredoxin + 8 H+ <=> Dihydrolipoylprotein + [Fe-S] cluster scaffold protein + 2 Hydrogen sulfide + 4 Fe2+ + 2 L-Methionine + 2 5'-Deoxyadenosine + 2 Oxidized [2Fe-2S] ferredoxin (R12424, EC 2.8.1.8). Catalysed by lipoyl synthase: lipA.

## Reaction sequence 3
1) Glycine + Lipoylprotein <=> [Protein]-S8-aminomethyldihydrolipoyllysine + CO2 (R03425, EC 1.4.4.2). Catalysed by glycine cleavage system P protein (glycine dehydrogenase): gcvP (HFZ77_07615).
2) [Protein]-S8-aminomethyldihydrolipoyllysine + Tetrahydrofolate <=> Dihydrolipoylprotein + 5,10-Methylenetetrahydrofolate + Ammonia (R04125, EC 2.1.2.10). Catalysed by glycine cleavage system T protein (aminomethyltransferase): gcvT (HFZ77_07625).
3) Dihydrolipoylprotein <=> Lipoylprotein. Dihydrolipoylprotein + NAD+ <=> Lipoylprotein + NADH + H+ (R03815, EC 1.8.1.4). Catalysed by dihydrolipoyl dehydrogenase: lpdA, HFZ77_08470.
4) From the substrate of step 2: Glycine + Tetrahydrofolate => Ammonia + 5,10-Methylenetetrahydrofolate. Glycine + Tetrahydrofolate + NAD+ <=> 5,10-Methylenetetrahydrofolate + Ammonia + CO2 + NADH + H+ (R01221, EC 1.4.1.27). Catalysed by glycine cleavage system P protein (glycine dehydrogenase): gcvP; dihydrolipoyl dehydrogenase: lpdA, HFZ77_08470; glycine cleavage system T protein (aminomethyltransferase): gcvT; glycine cleavage system H protein: gcvH (HFZ77_07620).

## Further reactions
  2-Oxoglutarate + Thiamin diphosphate => 3-Carboxy-1-hydroxypropyl-ThPP. 2-Oxoglutarate + Thiamin diphosphate <=> 3-Carboxy-1-hydroxypropyl-ThPP + CO2 (R00621, EC 1.2.4.2). Catalysed by 2-oxoglutarate dehydrogenase E1 component: HFZ77_08455.
  3-Carboxy-1-hydroxypropyl-ThPP + Enzyme N6-(lipoyl)lysine <=> [Dihydrolipoyllysine-residue succinyltransferase] S-succinyldihydrolipoyllysine + Thiamin diphosphate (R03316, EC 1.2.4.2). Catalysed by 2-oxoglutarate dehydrogenase E1 component: HFZ77_08455.
  Links Thiamin diphosphate + 3-Methyl-2-oxobutanoic acid and 2-Methyl-1-hydroxypropyl-ThPP. 3-Methyl-2-oxobutanoic acid + Thiamin diphosphate <=> 2-Methyl-1-hydroxypropyl-ThPP + CO2 (R07599, EC 1.2.4.4). Catalysed by 2-oxoisovalerate dehydrogenase E1 component: pdhA (HFZ77_16950).
  Links 2-Methyl-1-hydroxypropyl-ThPP + Enzyme N6-(lipoyl)lysine and Thiamin diphosphate + [Dihydrolipoyllysine-residue (2-methylpropanoyl)transferase] S-(2-methylpropanoyl)dihydrolipoyllysine. 2-Methyl-1-hydroxypropyl-ThPP + Enzyme N6-(lipoyl)lysine <=> [Dihydrolipoyllysine-residue (2-methylpropanoyl)transferase] S-(2-methylpropanoyl)dihydrolipoyllysine + Thiamin diphosphate (R07600, EC 1.2.4.4). Catalysed by 2-oxoisovalerate dehydrogenase E1 component: pdhA.
  Links Thiamin diphosphate + 4-Methyl-2-oxopentanoate and 3-Methyl-1-hydroxybutyl-ThPP. 4-Methyl-2-oxopentanoate + Thiamin diphosphate <=> 3-Methyl-1-hydroxybutyl-ThPP + CO2 (R07601, EC 1.2.4.4). Catalysed by 2-oxoisovalerate dehydrogenase E1 component: pdhA.
  Links 3-Methyl-1-hydroxybutyl-ThPP + Enzyme N6-(lipoyl)lysine and Thiamin diphosphate + [Dihydrolipoyllysine-residue (2-methylpropanoyl)transferase] S-(3-methylbutanoyl)dihydrolipoyllysine. 3-Methyl-1-hydroxybutyl-ThPP + Enzyme N6-(lipoyl)lysine <=> [Dihydrolipoyllysine-residue (2-methylpropanoyl)transferase] S-(3-methylbutanoyl)dihydrolipoyllysine + Thiamin diphosphate (R07602, EC 1.2.4.4). Catalysed by 2-oxoisovalerate dehydrogenase E1 component: pdhA.
  Links Thiamin diphosphate + (S)-3-Methyl-2-oxopentanoic acid and 2-Methyl-1-hydroxybutyl-ThPP. (S)-3-Methyl-2-oxopentanoic acid + Thiamin diphosphate <=> 2-Methyl-1-hydroxybutyl-ThPP + CO2 (R07603, EC 1.2.4.4). Catalysed by 2-oxoisovalerate dehydrogenase E1 component: pdhA.
  Links 2-Methyl-1-hydroxybutyl-ThPP + Enzyme N6-(lipoyl)lysine and Thiamin diphosphate + [Dihydrolipoyllysine-residue (2-methylpropanoyl)transferase] S-(2-methylbutanoyl)dihydrolipoyllysine. 2-Methyl-1-hydroxybutyl-ThPP + Enzyme N6-(lipoyl)lysine <=> [Dihydrolipoyllysine-residue (2-methylpropanoyl)transferase] S-(2-methylbutanoyl)dihydrolipoyllysine + Thiamin diphosphate (R07604, EC 1.2.4.4). Catalysed by 2-oxoisovalerate dehydrogenase E1 component: pdhA.
  [Dihydrolipoyllysine-residue succinyltransferase] S-glutaryldihydrolipoyllysine => Enzyme N6-(dihydrolipoyl)lysine + Glutaryl-CoA. Glutaryl-CoA + Enzyme N6-(dihydrolipoyl)lysine <=> CoA + [Dihydrolipoyllysine-residue succinyltransferase] S-glutaryldihydrolipoyllysine (R02571, EC 2.3.1.61). Catalysed by 2-oxoglutarate dehydrogenase E2 component (dihydrolipoamide succinyltransferase): odhB (HFZ77_08460).
  [Dihydrolipoyllysine-residue succinyltransferase] S-succinyldihydrolipoyllysine => Succinyl-CoA + Enzyme N6-(dihydrolipoyl)lysine. Succinyl-CoA + Enzyme N6-(dihydrolipoyl)lysine <=> CoA + [Dihydrolipoyllysine-residue succinyltransferase] S-succinyldihydrolipoyllysine (R02570, EC 2.3.1.61). Catalysed by 2-oxoglutarate dehydrogenase E2 component (dihydrolipoamide succinyltransferase): odhB.

Name of this pathway: Lipoic acid metabolism - Thalassovita gelatinovora
KEGG pathway tgl00785
Class: Metabolism > Metabolism of cofactors and vitamins

## Modules complete in this genome
  Glycine cleavage system (M00621)
  Pyruvate oxidation, pyruvate => acetyl-CoA (M00307)
  Lipoic acid biosynthesis, plants and bacteria, octanoyl-ACP => dihydrolipoyl-E2/H (M00881)
